Riboflavin biosynthesis in Brevundimonas vancanneytii

Class: Cofactor biosynthesis. Proteins placed by automatic annotation (unreviewed entries).

Sub-pathway: 2-hydroxy-3-oxobutyl phosphate from D-ribulose 5-phosphate
Step 1 of 1: 3,4-dihydroxy-2-butanone-4-phosphate synthase (EC 4.1.99.12). Genes: ribBA (NCTC9239_01751, A0A4P1K5H9)
  D-ribulose 5-phosphate = (2S)-2-hydroxy-3-oxobutyl phosphate + formate + H(+) [RHEA:18457]

Sub-pathway: riboflavin from 2-hydroxy-3-oxobutyl phosphate and 5-amino-6-(D-ribitylamino)uracil
Step 1 of 2: 6,7-dimethyl-8-ribityllumazine synthase (EC 2.5.1.78). Genes: ribH1 (NCTC9239_01750, A0A4P1K7W9)
  (2S)-2-hydroxy-3-oxobutyl phosphate + 5-amino-6-(D-ribitylamino)uracil = 6,7-dimethyl-8-(1-D-ribityl)lumazine + phosphate + 2 H2O + H(+) [RHEA:26152]

Not placed at a step:
Other members. Genes: ribD_1 (NCTC9239_01753, A0A4P1K4K4)
